Coenzyme A biosynthesis in Microbacterium enclense

Class: Cofactor biosynthesis. Proteins placed by automatic annotation (unreviewed entries).

Sub-pathway: CoA from (R)-pantothenate
Step 1 of 5: pantothenate kinase (EC 2.7.1.33). Genes: coaA (SAMN05216418_0699, A0A1G6GV72)
  (R)-pantothenate + ATP = (R)-4'-phosphopantothenate + ADP + H(+) [RHEA:16373]
Step 3 of 5: phosphopantothenoylcysteine decarboxylase (EC 4.1.1.36); phosphopantothenate--cysteine ligase (CTP) (EC 6.3.2.5). Genes: coaBC (SAMN05216418_2770, A0A1G6NKT4)
  N-[(R)-4-phosphopantothenoyl]-L-cysteine + H(+) = (R)-4'-phosphopantetheine + CO2 [RHEA:16793]
  (R)-4'-phosphopantothenate + L-cysteine + CTP = N-[(R)-4-phosphopantothenoyl]-L-cysteine + CMP + diphosphate + H(+) [RHEA:19397]
Step 4 of 5: pantetheine-phosphate adenylyltransferase (EC 2.7.7.3). Genes: coaD (SAMN05216418_1169, A0A1G6HGF7)
  (R)-4'-phosphopantetheine + ATP + H(+) = 3'-dephospho-CoA + diphosphate [RHEA:19801]
Step 5 of 5: dephospho-CoA kinase (EC 2.7.1.24). Genes: coaE (SAMN05216418_2960, A0A1G6PG81)
  3'-dephospho-CoA + ATP = ADP + CoA + H(+) [RHEA:18245]
